MapMan bin: Protein biosynthesis > translation initiation > Pre-Initiation Complex (PIC) module > eIF2 Met-tRNA binding factor activity
Species: Salvia bowleyana
Database: MapMan bin assignment (PLAZA 5.0)
Identifier: 17.4.1.2
Parent bin: Protein biosynthesis > translation initiation > Pre-Initiation Complex (PIC) module
Child terms with annotated genes: Protein biosynthesis > translation initiation > Pre-Initiation Complex (PIC) module > eIF2 Met-tRNA binding factor activity > eIF2 Met-tRNA binding factor complex (3); Protein biosynthesis > translation initiation > Pre-Initiation Complex (PIC) module > eIF2 Met-tRNA binding factor activity > eIF2-GTP hydrolysis activating factor (eIF5) (1); Protein biosynthesis > translation initiation > Pre-Initiation Complex (PIC) module > eIF2 Met-tRNA binding factor activity > eIF2-GDP recycling complex (eIF2B) (4); Protein biosynthesis > translation initiation > Pre-Initiation Complex (PIC) module > eIF2 Met-tRNA binding factor activity > eIF2-regulatory factor (eIF5C) (1); Protein biosynthesis > translation initiation > Pre-Initiation Complex (PIC) module > eIF2 Met-tRNA binding factor activity > eIF2-alpha kinase (GCN2) (1); Protein biosynthesis > translation initiation > Pre-Initiation Complex (PIC) module > eIF2 Met-tRNA binding factor activity > eIF2-alpha kinase co-activator (ILITHYIA/GCN1) (2); Protein biosynthesis > translation initiation > Pre-Initiation Complex (PIC) module > eIF2 Met-tRNA binding factor activity > eIF2-alpha kinase regulator (GCN20) (1)

Protein biosynthesis > translation initiation > Pre-Initiation Complex (PIC) module > eIF2 Met-tRNA binding factor activity > eIF2 Met-tRNA binding factor complex (3):
- SalBow2G2930
- SalBow3G3445
- SalBow3G4231

Protein biosynthesis > translation initiation > Pre-Initiation Complex (PIC) module > eIF2 Met-tRNA binding factor activity > eIF2-GTP hydrolysis activating factor (eIF5) (1):
- SalBow6G4936

Protein biosynthesis > translation initiation > Pre-Initiation Complex (PIC) module > eIF2 Met-tRNA binding factor activity > eIF2-GDP recycling complex (eIF2B) (4):
- SalBow7G2362
- SalBow6G1171
- SalBow6G0054
- SalBow1G2456

Protein biosynthesis > translation initiation > Pre-Initiation Complex (PIC) module > eIF2 Met-tRNA binding factor activity > eIF2-regulatory factor (eIF5C) (1):
- SalBow1G2501

Protein biosynthesis > translation initiation > Pre-Initiation Complex (PIC) module > eIF2 Met-tRNA binding factor activity > eIF2-alpha kinase (GCN2) (1):
SalBow3G2610

Protein biosynthesis > translation initiation > Pre-Initiation Complex (PIC) module > eIF2 Met-tRNA binding factor activity > eIF2-alpha kinase co-activator (ILITHYIA/GCN1) (2):
- SalBow1G0653
- SalBow1G5750

Protein biosynthesis > translation initiation > Pre-Initiation Complex (PIC) module > eIF2 Met-tRNA binding factor activity > eIF2-alpha kinase regulator (GCN20) (1):
SalBow6G2752
